MapMan bin: RNA biosynthesis > organelle machinery > RNA polymerase activities > plastid-encoded RNA polymerase (PEP) complex > regulatory co-factor components > FSD2-interacting component PRDA1
Species: Chenopodium quinoa
Database: MapMan bin assignment (MapMan store resource 546)
Identifier: 15.6.1.2.3.8
Parent bin: RNA biosynthesis > organelle machinery > RNA polymerase activities > plastid-encoded RNA polymerase (PEP) complex > regulatory co-factor components

Genes assigned to this bin (2):
- aur62008121-ra
- aur62028699-ra
